Protein export - Micromonospora sagamiensis
KEGG pathway msag03060
Organism: Micromonospora sagamiensis (Prokaryotes > Bacteria > Actinomycetota > Micromonospora)
Genes are placed on KEGG's reference pathway by orthology. The organism may not use every step.
Class: Genetic Information Processing > Folding, sorting and degradation

Genes:
- secY (GCM10017556_17540): protein translocase subunit SecY [K03076]
- GCM10017556_17920: hypothetical protein [K03073]
- GCM10017556_05510: hypothetical protein [K03075]
- secD (GCM10017556_46310): protein translocase subunit SecD [K03072]
- secF (GCM10017556_46320): protein-export membrane protein SecF [K03074]
- yajC (GCM10017556_46300): preprotein translocase subunit YajC [K03210]
- GCM10017556_14460: membrane protein [K03217]
- GCM10017556_26110: hypothetical protein [K03217]
- secA (GCM10017556_35630): protein translocase subunit SecA [K03070; EC 7.4.2.8]
- secA (GCM10017556_48670): protein translocase subunit SecA [K03070; EC 7.4.2.8]
- ffh (GCM10017556_39560): signal recognition particle protein [K03106; EC 3.6.5.4]
- ftsY (GCM10017556_39510): signal recognition particle receptor FtsY [K03110]
- GCM10017556_49390: hypothetical protein [K03116]
- GCM10017556_32060: hypothetical protein [K03117]
- tatC (GCM10017556_49400): Sec-independent protein translocase protein TatC [K03118]
- GCM10017556_39690: hypothetical protein [K03100; EC 3.4.21.89]
- GCM10017556_39700: hypothetical protein [K03100; EC 3.4.21.89]
- GCM10017556_06840: hypothetical protein [K03101; EC 3.4.23.36]
- lspA (GCM10017556_33920): lipoprotein signal peptidase [K03101; EC 3.4.23.36]
